Lipid metabolism > lipid trafficking > endoplasmic reticulum-plastid lipid transfer > TGD lipid importer complex > substrate binding component TGD2
Carica papaya, MapMan bin assignment (PLAZA 5.0)

Identifier: 5.8.2.2.2
Parent bin: Lipid metabolism > lipid trafficking > endoplasmic reticulum-plastid lipid transfer > TGD lipid importer complex

Genes assigned to this bin (1):
- Cpa.g.c39485
